Escherichia coli GE3
====================

Carbohydrate-active enzymes of this genome, by CAZy family (locus or protein name [GenBank protein]).
Taxonomy ID: 562
Lineage: cellular organisms; Bacteria; Pseudomonadati; Pseudomonadota; Gammaproteobacteria; Enterobacterales; Enterobacteriaceae; Escherichia
Glycoside Hydrolases (GH) in 49 proteins; GlycosylTransferases (GT) in 41 proteins; Carbohydrate Esterases (CE) in 6 proteins; Carbohydrate-Binding Modules (CBM) in 8 proteins

GH1
  AKN41_3114 [ASO84713.1]
  AKN41_4051 [ASO85638.1]
  AKN41_2894 [ASO84497.1]
  AKN41_1622 [ASO83252.1]
GH2
  AKN41_0352 [ASO82005.1]
  AKN41_1730 [ASO83360.1]
  AKN41_3389 [ASO84986.1]
GH3
  AKN41_2275 [ASO83895.1]
  AKN41_1173 [ASO82808.1]
GH4
  AKN41_1854 [ASO83482.1]
  AKN41_4479 [ASO86039.1]
  AKN41_4011 (fragment) [ASO85598.1]
GH8
  AKN41_3847 [ASO85435.1]
GH13
  AKN41_2051 [ASO83676.1]
  AKN41_3893 [ASO85480.1]
  AKN41_4601 [ASO86157.1]
  AKN41_1428 [ASO83058.1]
GH23
  AKN41_2749 [ASO84361.1]
  AKN41_3043 (fragment) [ASO84643.1]
  AKN41_4816 [ASO86368.1]
  AKN41_3184 [ASO84783.1]
  AKN41_1303 [ASO82935.1]
GH23+CBM50+CBM50
  AKN41_0215 [ASO81870.1]
GH24
  AKN41_0571 [ASO82223.1]
  AKN41_1223 [ASO82855.1]
  AKN41_1668 [ASO83298.1]
GH25
  AKN41_2247 [ASO83867.1]
GH31
  AKN41_3985 [ASO85572.1]
GH32
  AKN41_2551 [ASO84169.1]
GH37
  AKN41_3833 [ASO85421.1]
  AKN41_1310 [ASO82942.1]
GH38
  AKN41_0781 [ASO82426.1]
GH63
  AKN41_3393 [ASO84990.1]
GH65
  AKN41_1435 [ASO83065.1]
GH73
  AKN41_1148 [ASO82783.1]
GH77
  AKN41_3723 [ASO85311.1]
GH102
  AKN41_3001 [ASO84604.1]
GH103
  AKN41_2878 [ASO84481.1]
GH104
  AKN41_2375 [ASO83994.1]
GH127
  AKN41_3908 [ASO85495.1]
GH186
  AKN41_1114 (fragment) [ASO82749.1]
  AKN41_1509 [ASO83139.1]
GHnc
  AKN41_p0072 [ASO86450.1]
  AKN41_3891 [ASO85478.1]
  AKN41_1162 [ASO82797.1]
GT1
  AKN41_p0011 (fragment) [ASO86389.1]
GT2
  UDP-Glc: β-1,4-glucan synthase / cellulose synthase (BcsA; AKN41_3848) [ASO85436.1]
  AKN41_2181 [ASO83801.1]
  AKN41_0368 [ASO82021.1]
  AKN41_1115 [ASO82750.1]
  AKN41_2205 [ASO83825.1]
  AKN41_2209 [ASO83829.1]
  AKN41_3945 [ASO85532.1]
  AKN41_2186 [ASO83806.1]
  AKN41_3952 [ASO85539.1]
  AKN41_1083 [ASO82719.1]
  AKN41_2452 [ASO84071.1]
GT4
  AKN41_3958 [ASO85545.1]
  AKN41_2200 [ASO83820.1]
  AKN41_2193 [ASO83813.1]
  AKN41_2207 [ASO83827.1]
GT5
  AKN41_3738 [ASO85326.1]
GT8
  AKN41_3956 [ASO85543.1]
  AKN41_3953 [ASO85540.1]
  AKN41_3955 [ASO85542.1]
GT9
  AKN41_3949 [ASO85536.1]
  AKN41_3959 [ASO85546.1]
  AKN41_3950 [ASO85537.1]
GT19
  AKN41_0183 [ASO81844.1]
GT20
  AKN41_2017 [ASO83645.1]
GT26
  AKN41_4127 [ASO85708.1]
GT28
  AKN41_0088 [ASO81749.1]
GT30
  AKN41_3960 [ASO85547.1]
GT35
  AKN41_3737 [ASO85325.1]
  AKN41_3724 [ASO85312.1]
GT51
  AKN41_0149 [ASO81810.1]
  AKN41_3698 [ASO85286.1]
  AKN41_2709 [ASO84321.1]
  AKN41_3529 [ASO85124.1]
GT56
  AKN41_4125 [ASO85706.1]
GT83
  AKN41_2455 [ASO84074.1]
GT119
  AKN41_0687 [ASO82339.1]
  AKN41_0087 [ASO81748.1]
GT120
  AKN41_4126 [ASO85707.1]
GT121
  AKN41_3951 [ASO85538.1]
GT132
  AKN41_2182 [ASO83802.1]
CE4+GH153
  AKN41_1084 [ASO82720.1]
CE8
  AKN41_0823 [ASO82461.1]
CE9
  AKN41_0727 [ASO82372.1]
  AKN41_3454 [ASO85051.1]
CE11
  AKN41_0094 [ASO81755.1]
CEnc
  AKN41_4718 [ASO86273.1]
CBM34+GH13
  AKN41_0407 [ASO82060.1]
CBM48+GH13
  AKN41_3741 [ASO85329.1]
  AKN41_3740 [ASO85328.1]
CBM50
  AKN41_2925 [ASO84528.1]
  AKN41_1977 [ASO83605.1]
  AKN41_2840 [ASO84447.1]
  AKN41_3076 [ASO84675.1]